Organism: Tenacibaculum aiptasiae. Proteins placed by automatic annotation (unreviewed entries).

Sub-pathway: UDP-alpha-D-glucuronate from UDP-alpha-D-glucose
Step 1 of 1: UDP-glucose 6-dehydrogenase (EC 1.1.1.22). Genes: F7018_17285 (A0A7J5A6U0)
  UDP-alpha-D-glucose + 2 NAD(+) + H2O = UDP-alpha-D-glucuronate + 2 NADH + 3 H(+) [RHEA:23596]

Pathway: UDP-alpha-D-glucuronate biosynthesis (nucleotide-sugar biosynthesis) in Tenacibaculum aiptasiae.
